very long chain fatty acid biosynthesis I

Organism: Humulus lupulus
Source: HopCyc enzyme list, placed on PMN pathways by enzyme name (computationally predicted pathway/genome database)

Identifier: PWY-5080
Synonyms: VLCFAs biosynthesis I; VLCFAs biosynthesis
Pathway class: Fatty Acid Biosynthesis
Evidence in the reference record: computational

Summary (from the reference record of this pathway):
A significant amount of the fatty acids synthesized in animals by the cytosolic enzyme complex fatty acid synthase (FAS) or taken up by the diet are further elongated into very long chain fatty acids (VLCFAs), which are at least 22 carbons in length. VLCFAs are also important in plants, where they are the main constituents of hydrophobic polymers (such as cuticular waxes, seed oils and membrane sphigolipids) that prevent dessication at the leaf surface and provide stability to pollen grains [PMID 15277688]. VLCFAs are synthesized in the endoplasmic reticulum by sequential addition of C2 moieties from malonyl-CoA to preformed C18 acyl groups derived from the de novo fatty acid biosynthesis pathway. Each elongation cycle is composed of 4 reactions, similar to that of de novo fatty acid biosynthesis, condensation of a long-chain acyl-CoA and malonyl-CoA to form a 3-oxoacyl-CoA, reduction to a 3-hydroxyacyl-CoA, dehydration to a trans-2,3-dehydroacyl-CoA, and a final reduction to yield a chain-elongated fatty acyl-CoA [PMID 16564093]. Unlike in de novo fatty acid biosynthesis, malonyl-CoA rather than a malonyl-[acp] is used in the condensing reaction. The elongation cycle is catalyzed by a membrane-bound enzyme complex, the elongase [PMID 10907783], which is composed of four enzymes, 3-ketoacyl-CoA synthase or condensing enzyme [PMID 11341960], 3-ketoacyl-CoA reductase, 3-hydroxyacyl-CoA dehydratase and enoyl-CoA reductase [PMID 15829606]. Substrate and tissue specificity of VLCFAs elongation is determined by the condensing enzyme, which catalyzes the rate-limiting reaction. Both saturated and unsaturated fatty acids are elongated via this pathway. Both NADPH and NADH were shown used as the effective reducing power in the two reduction steps, however in many reported cases NADPH is the 'preferred' reductant (reviewed in [PMID 8190743] and [PMID 16564093]).

Steps:
1. a very-long-chain 2,3,4-saturated fatty acyl CoA + malonyl-CoA => a very-long-chain 3-oxoacyl-CoA + CO2 + coenzyme A (EC 2.3.1.199; RXN-7697)
   enzyme: very-long-chain 3-ketoacyl-CoA synthase, encoded by 003421F.G10, 000948F.G23, 000048F.G29, 001764F.G8, 000199F.G38, 006595F.G7, 000539F.G24, 001432F.G20, 002999F.G1, 000287F.G10, 000012F.G90, 000179F.G3, 010684F.G4, 011310F.G2, 001914F.G2, 003669F.G7, 004886F.G23, 001432F.G18, 006415F.G7, 002519F.G30, 009245F.G4, 000179F.G5, 000231F.G1, 001790F.G10, 000257F.G22, 000463F.G22, 005107F.G3, 004810F.G32, 000526F.G17, 000048F.G39, 000044F.G28, 001327F.G3, 004232F.G8, 000707F.G10, 005380F.G5, 001483F.G27, 002037F.G17, 006415F.G6, 005489F.G9, 000024F.G46
2. a very-long-chain 3-oxoacyl-CoA + NADPH + H+ => a very-long-chain (3R)-3-hydroxyacyl-CoA + NADP+ (EC 1.1.1.330; RXN-7698)
   enzyme: very-long-chain 3-oxoacyl-CoA reductase, encoded by 005018F.G11, 000282F.G45, 002872F.G25, 005018F.G8, 001145F.G42, 000758F.G12, 000482F.G101, 000758F.G9, 000482F.G81, 004342F.G16, 005018F.G17, 005288F.G9, 006220F.G2, 006220F.G5, 002872F.G22
3. a very-long-chain (3R)-3-hydroxyacyl-CoA => a very-long-chain (2E)-2-enoyl-CoA + H2O (EC 4.2.1.134; RXN-11750)
   enzyme: very-long-chain 3-hydroxyacyl-CoA dehydratase, encoded by 000170F.G67, 000100F.G76
4. a very-long-chain (2E)-2-enoyl-CoA + NADPH + H+ => a very-long-chain 2,3,4-saturated fatty acyl CoA + NADP+ (EC 1.3.1.93; RXN-7711)
   enzyme: very-long-chain enoyl-CoA reductase, encoded by 001375F.G12

Genes (58): 003421F.G10, 000948F.G23, 000048F.G29, 001764F.G8, 000199F.G38, 006595F.G7, 000539F.G24, 001432F.G20, 002999F.G1, 000287F.G10, 000012F.G90, 000179F.G3, 010684F.G4, 011310F.G2, 001914F.G2, 003669F.G7, 004886F.G23, 001432F.G18, 006415F.G7, 002519F.G30, 009245F.G4, 000179F.G5, 000231F.G1, 001790F.G10, 000257F.G22, 000463F.G22, 005107F.G3, 004810F.G32, 000526F.G17, 000048F.G39, 000044F.G28, 001327F.G3, 004232F.G8, 000707F.G10, 005380F.G5, 001483F.G27, 002037F.G17, 006415F.G6, 005489F.G9, 000024F.G46, 005018F.G11, 000282F.G45, 002872F.G25, 005018F.G8, 001145F.G42, 000758F.G12, 000482F.G101, 000758F.G9, 000482F.G81, 004342F.G16, 005018F.G17, 005288F.G9, 006220F.G2, 006220F.G5, 002872F.G22, 000170F.G67, 000100F.G76, 001375F.G12
